Fatty acid reduction for biolumincescence in Magnetospirillum gryphiswaldense MSR-1

Class: Lipid metabolism. Proteins placed by automatic annotation (unreviewed entries).

Member: long-chain-fatty-acyl-CoA reductase (EC 1.2.1.50). Genes: MGMSRv2__1803 (V6F3G4)
  a long-chain fatty aldehyde + NADP(+) + CoA = a long-chain fatty acyl-CoA + NADPH + H(+) [RHEA:15437]
